A KEGG organism pathway
Organism: Brevibacterium aurantiacum (Prokaryotes > Bacteria > Actinomycetota > Brevibacterium)
Genes are placed on KEGG's reference pathway by orthology. The organism may not use every step.

Genes
* BLSMQ_1301: ATP-dependent DNA helicase UvrD/PcrA [K03657; EC 5.6.2.4]
* BLSMQ_1696: ATP-dependent DNA helicase [K03657; EC 5.6.2.4]
* BLSMQ_1699: ATP-dependent DNA helicase UvrD/PcrA [K03657; EC 5.6.2.4]
* BLSMQ_1556: Exodeoxyribonuclease VII large subunit [K03601; EC 3.1.11.6]
* BLSMQ_1555: Exodeoxyribonuclease VII small subunit [K03602; EC 3.1.11.6]
* BLSMQ_1773: Single-stranded DNA-binding protein [K03111]
* BLSMQ_3828: Single-stranded DNA-binding protein [K03111]
* BLSMQ_2332: DNA polymerase III alpha subunit [K02337; EC 2.7.7.7]
* BLSMQ_2771: DNA polymerase III alpha subunit [K02337; EC 2.7.7.7]
* BLSMQ_0002: DNA polymerase III beta subunit [K02338; EC 2.7.7.7]
* BLSMQ_0914: DNA polymerase III subunits gamma and tau [K02343; EC 2.7.7.7]
* BLSMQ_2255: DNA polymerase III delta subunit [K02340; EC 2.7.7.7]
* BLSMQ_0956: DNA polymerase III delta prime subunit [K02341; EC 2.7.7.7]
* BLSMQ_1986: DNA polymerase III epsilon subunit-related protein [K02342; EC 2.7.7.7]
* BLSMQ_2679: DNA ligase [K01972; EC 6.5.1.2]

Name of this pathway: Mismatch repair - Brevibacterium aurantiacum
KEGG pathway blin03430
Class: Genetic Information Processing > Replication and repair
